Pathway: Alanine, aspartate and glutamate metabolism - Streptomyces glycanivorans
KEGG pathway sgly00250
Organism: Streptomyces glycanivorans (Prokaryotes > Bacteria > Actinomycetota > Streptomyces)
The steps and any description are KEGG's general ones. This genome's genes are matched to them by orthology.
Only part of this genome's gene assignments is listed here.
Class: Metabolism > Amino acid metabolism

GABA (gamma-Aminobutyrate) shunt (module M00027, partly present):
(1) L-Glutamate => 4-Aminobutanoate. Reaction R00261.
(2) 4-Aminobutanoate <=> Succinate semialdehyde. 4-Aminobutanoate + 2-Oxoglutarate <=> Succinate semialdehyde + L-Glutamate (R01648, EC 2.6.1.19). Catalysed by 4-aminobutyrate aminotransferase: P8A20_05370; 4-aminobutyrate aminotransferase / (S)-3-amino-2-methylpropionate transaminase / 5-aminovalerate transaminase: gabT (P8A20_09685).
(3) Succinate semialdehyde => Succinate. Succinate semialdehyde + NAD+ + H2O <=> Succinate + NADH + H+ (R00713, EC 1.2.1.16). Catalysed by succinate-semialdehyde dehydrogenase / glutarate-semialdehyde dehydrogenase: P8A20_34895. Alternatively: Succinate semialdehyde + NADP+ + H2O <=> Succinate + NADPH + H+ (R00714, EC 1.2.1.16, 1.2.1.79). Catalysed by succinate-semialdehyde dehydrogenase / glutarate-semialdehyde dehydrogenase: P8A20_34895.

Further reactions:
- L-Glutamate <=> Ammonia + 2-Oxoglutarate. L-Glutamate + NAD+ + H2O <=> 2-Oxoglutarate + Ammonia + NADH + H+ (R00243, EC 1.4.1.3). Catalysed by glutamate dehydrogenase (NAD(P)+): P8A20_28290.
- L-Glutamate <=> Ammonia + 2-Oxoglutarate. L-Glutamate + NADP+ + H2O <=> 2-Oxoglutarate + Ammonia + NADPH + H+ (R00248, EC 1.4.1.13, 1.4.1.3, 1.4.1.4). Catalysed by glutamate dehydrogenase (NAD(P)+): P8A20_28290; glutamate dehydrogenase (NADP+): gdhA (P8A20_13285); glutamate synthase (NADPH) large chain: gltB (P8A20_27625).
- L-Glutamine + 2-Oxoglutarate => L-Glutamate. 2 L-Glutamate + NADP+ <=> L-Glutamine + 2-Oxoglutarate + NADPH + H+ (R00114, EC 1.4.1.13). Catalysed by glutamate synthase (NADPH) large chain: gltB.
- L-Glutamine => Ammonia + L-Glutamate. L-Glutamine + H2O <=> L-Glutamate + Ammonia (R00256, EC 3.5.1.2, 6.3.5.5). Catalysed by carbamoyl-phosphate synthase large subunit: carB (P8A20_31310); carbamoyl-phosphate synthase small subunit: carA (P8A20_31305); phosphoribosylformylglycinamidine synthase subunit PurQ / glutaminase: purQ (P8A20_17185).
- L-Glutamine => Carbamoyl phosphate. 2 ATP + L-Glutamine + HCO3- + H2O <=> 2 ADP + Orthophosphate + L-Glutamate + Carbamoyl phosphate (R00575, EC 6.3.5.5). Catalysed by carbamoyl-phosphate synthase large subunit: carB; carbamoyl-phosphate synthase small subunit: carA.
- L-Glutamine => D-Glucosamine 6-phosphate. L-Glutamine + D-Fructose 6-phosphate <=> L-Glutamate + D-Glucosamine 6-phosphate (R00768, EC 2.6.1.16). Catalysed by glutamine---fructose-6-phosphate transaminase (isomerizing): glmS (P8A20_14180), glmS (P8A20_23165).
- L-Glutamine => 5-Phosphoribosylamine. 5-Phosphoribosylamine + Diphosphate + L-Glutamate <=> L-Glutamine + 5-Phospho-alpha-D-ribose 1-diphosphate + H2O (R01072, EC 2.4.2.14). Catalysed by amidophosphoribosyltransferase: purF (P8A20_17145).
- (S)-1-Pyrroline-5-carboxylate <=> L-Glutamate. (S)-1-Pyrroline-5-carboxylate + NAD+ + 2 H2O <=> L-Glutamate + NADH + H+ (R00707, EC 1.2.1.88). Catalysed by 1-pyrroline-5-carboxylate dehydrogenase: pruA (P8A20_10560).
- (S)-1-Pyrroline-5-carboxylate <=> L-Glutamate. (S)-1-Pyrroline-5-carboxylate + NADP+ + 2 H2O <=> L-Glutamate + NADPH + H+ (R00708, EC 1.2.1.88). Catalysed by 1-pyrroline-5-carboxylate dehydrogenase: pruA.
- L-Alanine <=> Pyruvate. L-Alanine + 2-Oxoglutarate <=> Pyruvate + L-Glutamate (R00258, EC 2.6.1.2). Catalysed by alanine-synthesizing transaminase: P8A20_13125, P8A20_27855.
- Pyruvate => L-Alanine. L-Alanine + NAD+ + H2O <=> Pyruvate + Ammonia + NADH + H+ (R00396, EC 1.4.1.1). Catalysed by alanine dehydrogenase: ald (P8A20_28995).
- L-Aspartate <=> Oxaloacetate. L-Aspartate + 2-Oxoglutarate <=> Oxaloacetate + L-Glutamate (R00355, EC 2.6.1.1). Catalysed by aspartate aminotransferase: P8A20_14615, P8A20_28300.
- L-Aspartate <=> L-Asparagine. ATP + L-Aspartate + L-Glutamine + H2O <=> AMP + Diphosphate + L-Asparagine + L-Glutamate (R00578, EC 6.3.5.4). Catalysed by asparagine synthase (glutamine-hydrolysing): asnB (P8A20_36510).
- N6-(1,2-Dicarboxyethyl)-AMP => Fumarate. N6-(1,2-Dicarboxyethyl)-AMP <=> Fumarate + AMP (R01083, EC 4.3.2.2). Catalysed by adenylosuccinate lyase: purB (P8A20_32375).
- L-Aspartate => N-(L-Arginino)succinate. ATP + L-Citrulline + L-Aspartate <=> AMP + Diphosphate + N-(L-Arginino)succinate (R01954, EC 6.3.4.5). Catalysed by argininosuccinate synthase: argG (P8A20_22505).
- N-(L-Arginino)succinate => Fumarate. N-(L-Arginino)succinate <=> Fumarate + L-Arginine (R01086, EC 4.3.2.1). Catalysed by argininosuccinate lyase: argH (P8A20_30685).
